Organism: Ostreococcus lucimarinus
Source: MapMan bin assignment (Mercator4 X4, Ensembl Plants 39)

SOS1 sodium:proton antiporter (1):
- OSTLU_29184 (CPA1 family transporter: sodium ion/proton)

MapMan bin: External stimuli response > salinity > SOS (Salt Overly Sensitive) signalling pathway
Identifier: 26.5.1
Parent bin: External stimuli response > salinity
Child terms with annotated genes: External stimuli response > salinity > SOS (Salt Overly Sensitive) signalling pathway > SOS1 sodium:proton antiporter (1)
